Organism: Chlorobaculum tepidum TLS. Proteins placed by automatic annotation (unreviewed entries).

Sub-pathway: protoporphyrinogen-IX from coproporphyrinogen-III (AdoMet route)
Step 1 of 1: coproporphyrinogen dehydrogenase (EC 1.3.98.3). Genes: hemN (CT0372, Q8KFF5)
  coproporphyrinogen III + 2 S-adenosyl-L-methionine = protoporphyrinogen IX + 2 5'-deoxyadenosine + 2 L-methionine + 2 CO2 [RHEA:15425]

Pathway: protoporphyrin-IX biosynthesis (porphyrin-containing compound metabolism) in Chlorobaculum tepidum TLS.
